Shd
Organism: Mus musculus (translated from human by orthology)
Evidence: text mining, prediction, high-throughput screens or automatic expansion of pathway diagrams; not curated as such by hand
Identifier: O88834
Protein name: SH2 domain-containing adapter protein D

Text-mined or predicted regulation:
1. Transcription factors without a cited paper, each regulates transcription of Shd: Bcl3, Ctcf, E2f6, Egr1, Ep300, Gabpa, Hdac2, Jund, Max, Nanog, Rad21, Smc3, Sp1, Taf7, Tbp, Tcf12, Usf1, Usf2, Yy1, Znf143 [ENCODE-distal]; Fos [PAZAR, DoRothEA confidence D]